Retinol metabolism in Thermus sp. CCB_US3_UF1
Subsystem of Path2Models BMID000000142580, a genome-scale metabolic model of Thermus sp. CCB_US3_UF1. It holds 2 reactions and 1 gene.
The model assigns no subsystems; reactions are grouped by the KEGG pathway of their KEGG reaction, so a group may be only a fragment of its pathway. Arrows are two-way because the pipeline did not curate directions.

1. retinol:NAD+ oxidoreductase (MNXR4592_i), EC 1.1.1.1, 1.1.1.105
   H(+) + NADH(2-) + retinal ⇌ all-trans-retinol + NAD(+)  (intracellular)
   Genes: TCCBUS3UF1_1650

2. retinol: NADP+ oxidoreductase (MNXR4593_i), EC 1.1.1.-, 1.1.1.105, 1.1.1.300
   H(+) + retinal + NADPH ⇌ all-trans-retinol + NADP(+)  (intracellular)
   Genes: TCCBUS3UF1_1650